# Protein processing in endoplasmic reticulum - Butyrate-producing bacterium SS3/4
KEGG pathway bprs04141
Organism: Butyrate-producing bacterium SS3/4 (Prokaryotes > Bacteria > Clostridia > unclassified Eubacteriales)
The steps and any description are KEGG's general ones. This genome's genes are matched to them by orthology.
Class: Genetic Information Processing > Folding, sorting and degradation

The endoplasmic reticulum (ER) is a subcellular organelle where proteins are folded with the help of lumenal chaperones. Newly synthesized peptides enter the ER via the sec61 pore and are glycosylated. Correctly folded proteins are packaged into transport vesicles that shuttle them to the Golgi complex. Misfolded proteins are retained within the ER lumen in complex with molecular chaperones. Proteins that are terminally misfolded bind to BiP and are directed toward degradation through the proteasome in a process called ER-associated degradation (ERAD). Accumulation of misfolded proteins in the ER causes ER stress and activates a signaling pathway called the unfolded protein response (UPR). In certain severe situations, however, the protective mechanisms activated by the UPR are not sufficient to restore normal ER function and cells die by apoptosis.

Genes
* CK3_16490: Molecular chaperone, HSP90 family [K04079]
* CK3_34800: Molecular chaperone (small heat shock protein) [K13993]
* CK3_35260: Molecular chaperone (small heat shock protein) [K13993]
